Beta-ketoadipate pathway in Flexivirga oryzae

Class: Aromatic compound metabolism. Proteins placed by automatic annotation (unreviewed entries).

Sub-pathway: 5-oxo-4,5-dihydro-2-furylacetate from catechol
Step 3 of 3: muconolactone Delta-isomerase (EC 5.3.3.4). Genes: FHU39_001964 (A0A839N2L4)
  (S)-muconolactone = (4,5-dihydro-5-oxofuran-2-yl)-acetate [RHEA:12348]
